Archaella in Candidatus Woesearchaeota archaeon

Genome GCA_020343615.1 (Other_Archaea); 2 of 14 orthologous groups present.

- ArlJ, Archaellum membrane component ArlJ/FlaJ (COG1955): JSW73_03385 (UCD03555.1, 211 aa), JSW73_03480 (UCD03574.1, 295 aa), JSW73_04675 (UCD03805.1, 386 aa), JSW73_04680 (UCD03806.1, 290 aa)
- EarA, Transcriptional regulator of archaellar operon (COG3373): JSW73_03645 (UCD03607.1, 123 aa)
Not found in this genome: ArlA (COG1681), ArlH (COG2874), ArlD (COG3351), ArlC (COG3352), ArlF (COG3353), ArlG (COG3354), AbfR1 (COG3355), ArnR (COG4742), ArlK (COG6082), ArlX (COG6090), CheF (COG2469), TbsP (COG6084)
